Organism: Sphingopyxis lindanitolerans. Proteins placed by automatic annotation (unreviewed entries).

Sub-pathway: FMN from riboflavin (ATP route)
Step 1 of 1: riboflavin kinase (EC 2.7.1.26); FAD synthase (EC 2.7.7.2). Genes: CVO77_09560 (A0A2S8B8D8)
  riboflavin + ATP = FMN + ADP + H(+) [RHEA:14357]
  FMN + ATP + H(+) = FAD + diphosphate [RHEA:17237]

Pathway: FMN biosynthesis (cofactor biosynthesis) in Sphingopyxis lindanitolerans.
